L-histidine degradation into L-glutamate in Propionicimonas paludicola

Class: Amino-acid degradation. Proteins placed by automatic annotation (unreviewed entries).

Sub-pathway: N-formimidoyl-L-glutamate from L-histidine
Step 1 of 3: histidine ammonia-lyase (EC 4.3.1.3). Genes: ATK74_2179 (A0A2A9CU09), ATK74_2168 (A0A2A9CU44)
  L-histidine = trans-urocanate + NH4(+) [RHEA:21232]
Step 2 of 3: urocanate hydratase (EC 4.2.1.49). Genes: hutU (ATK74_2180, A0A2A9CT39)
  4-imidazolone-5-propanoate = trans-urocanate + H2O [RHEA:13101]
Step 3 of 3: imidazolonepropionase (EC 3.5.2.7). Genes: hutI (ATK74_2183, A0A2A9CVF2)
  4-imidazolone-5-propanoate + H2O = N-formimidoyl-L-glutamate [RHEA:23660]
